Pyrimidine metabolism - Cryobacterium sp. LW097
KEGG pathway cry00240
Organism: Cryobacterium sp. LW097 (Prokaryotes > Bacteria > Actinomycetota > Cryobacterium)
The steps and any description are KEGG's general ones. This genome's genes are matched to them by orthology.
Class: Metabolism > Nucleotide metabolism

Pyrimidine deoxyribonucleotide biosynthesis, UDP => dTTP (module M00938, complete in this genome)
(1) UDP => dUDP. dUDP + Thioredoxin disulfide + H2O <=> Thioredoxin + UDP (R02018, EC 1.17.4.1). Catalysed by ribonucleoside-diphosphate reductase alpha chain: B7495_01765; ribonucleoside-diphosphate reductase beta chain: nrdF (B7495_01770).
(2) dUDP <=> dUTP. ATP + dUDP <=> ADP + dUTP (R02331, EC 2.7.4.6). Catalysed by nucleoside-diphosphate kinase: B7495_09635.
(3) dUTP => dUMP. dUTP + H2O <=> dUMP + Diphosphate (R02100, EC 3.6.1.23). Catalysed by dUTP diphosphatase: B7495_09445.
(4) dUMP => dTMP. dUMP + 5,10-Methylenetetrahydrofolate <=> Dihydrofolate + dTMP (R02101, EC 2.1.1.45). Catalysed by thymidylate synthase: B7495_06805.
(5) dTMP => dTDP. ATP + dTMP <=> ADP + dTDP (R02094, EC 2.7.4.9). Catalysed by dTMP kinase: B7495_02535.
(6) dTDP <=> dTTP. ATP + dTDP <=> ADP + dTTP (R02093, EC 2.7.4.6). Catalysed by nucleoside-diphosphate kinase: B7495_09635.

Pyrimidine ribonucleotide biosynthesis, UMP => UDP/UTP,CDP/CTP (module M00052, complete in this genome)
(1) UMP <=> UDP. ATP + UMP <=> ADP + UDP (R00158, EC 2.7.4.22). Catalysed by uridylate kinase: B7495_10135.
(2) UDP <=> UTP. ATP + UDP <=> ADP + UTP (R00156, EC 2.7.4.6). Catalysed by nucleoside-diphosphate kinase: B7495_09635.
(3) UTP => CTP. ATP + UTP + Ammonia <=> ADP + Orthophosphate + CTP (R00571, EC 6.3.4.2). Catalysed by CTP synthase: B7495_05940. Alternatively: ATP + UTP + L-Glutamine + H2O <=> ADP + Orthophosphate + CTP + L-Glutamate (R00573, EC 6.3.4.2). Catalysed by CTP synthase: B7495_05940.
(4) CTP <=> CDP. ATP + CDP <=> ADP + CTP (R00570, EC 2.7.4.6). Catalysed by nucleoside-diphosphate kinase: B7495_09635.

Deoxyribonucleotide biosynthesis, ADP/GDP/CDP/UDP => dATP/dGTP/dCTP/dUTP (module M00053, complete in this genome)
(1) ADP => dADP. dADP + Thioredoxin disulfide + H2O <=> Thioredoxin + ADP (R02017, EC 1.17.4.1). Catalysed by ribonucleoside-diphosphate reductase alpha chain: B7495_01765; ribonucleoside-diphosphate reductase beta chain: nrdF.
(2) dADP => dATP. ATP + dADP <=> ADP + dATP (R01137, EC 2.7.4.6). Catalysed by nucleoside-diphosphate kinase: B7495_09635.
(3) New starting compound: GDP => dGDP. dGDP + Thioredoxin disulfide + H2O <=> GDP + Thioredoxin (R02019, EC 1.17.4.1). Catalysed by ribonucleoside-diphosphate reductase alpha chain: B7495_01765; ribonucleoside-diphosphate reductase beta chain: nrdF.
(4) dGDP => dGTP. ATP + dGDP <=> ADP + dGTP (R01857, EC 2.7.4.6). Catalysed by nucleoside-diphosphate kinase: B7495_09635.
(5) New starting compound: CDP => dCDP. dCDP + Thioredoxin disulfide + H2O <=> Thioredoxin + CDP (R02024, EC 1.17.4.1). Catalysed by ribonucleoside-diphosphate reductase alpha chain: B7495_01765; ribonucleoside-diphosphate reductase beta chain: nrdF.
(6) dCDP <=> dCTP. ATP + dCDP <=> ADP + dCTP (R02326, EC 2.7.4.6). Catalysed by nucleoside-diphosphate kinase: B7495_09635.
(7) New starting compound: UDP => dUDP. Reaction R02018 (B7495_01765, nrdF), as in step 1 of module M00938.
(8) dUDP <=> dUTP. Reaction R02331 (B7495_09635), as in step 2 of module M00938.

De novo pyrimidine biosynthesis, glutamine (+ PRPP) => UMP (module M00051, partly present)
(1) L-Glutamine => Carbamoyl phosphate. 2 ATP + L-Glutamine + HCO3- + H2O <=> 2 ADP + Orthophosphate + L-Glutamate + Carbamoyl phosphate (R00575, EC 6.3.5.5). Catalysed by carbamoyl-phosphate synthase large subunit: carB (B7495_09035); carbamoyl-phosphate synthase small subunit: B7495_09040.
(2) Carbamoyl phosphate => N-Carbamoyl-L-aspartate. Carbamoyl phosphate + L-Aspartate <=> Orthophosphate + N-Carbamoyl-L-aspartate (R01397, EC 2.1.3.2). Catalysed by aspartate carbamoyltransferase catalytic subunit: B7495_09055.
(3) N-Carbamoyl-L-aspartate <=> (S)-Dihydroorotate. (S)-Dihydroorotate + H2O <=> N-Carbamoyl-L-aspartate (R01993, EC 3.5.2.3). Catalysed by dihydroorotase: B7495_09050.
(4) (S)-Dihydroorotate <=> Orotate. (S)-Dihydroorotate + Quinone <=> Orotate + Hydroquinone (R01868, EC 1.3.5.2). Catalysed by dihydroorotate dehydrogenase: B7495_07795. Alternatively: (S)-Dihydroorotate + NAD+ <=> Orotate + H+ + NADH (R01869, EC 1.3.1.14). Catalysed by dihydroorotate dehydrogenase electron transfer subunit: B7495_05550.
(5) Orotate + 5-Phospho-alpha-D-ribose 1-diphosphate <=> Orotidine 5'-phosphate. Orotidine 5'-phosphate + Diphosphate <=> Orotate + 5-Phospho-alpha-D-ribose 1-diphosphate (R01870, EC 2.4.2.10). Catalysed by orotate phosphoribosyltransferase: B7495_15810.
(6) Orotidine 5'-phosphate => UMP. Orotidine 5'-phosphate <=> UMP + CO2 (R00965, EC 4.1.1.23). Catalysed by orotidine-5'-phosphate decarboxylase: pyrF (B7495_09030).

Pyrimidine degradation, uracil => beta-alanine, thymine => 3-aminoisobutanoate (module M00046, partly present)
(1) Uracil <=> 5,6-Dihydrouracil. Reaction R00978 or R00977. No gene is listed for this step.
(2) 5,6-Dihydrouracil <=> 3-Ureidopropionate. 5,6-Dihydrouracil + H2O <=> 3-Ureidopropionate (R02269, EC 3.5.2.2). Catalysed by dihydropyrimidinase: hydA (B7495_15935).
(3) 3-Ureidopropionate => beta-Alanine. 3-Ureidopropionate + H2O <=> beta-Alanine + CO2 + Ammonia (R00905, EC 3.5.1.6). Catalysed by beta-ureidopropionase: B7495_15940; beta-ureidopropionase / N-carbamoyl-L-amino-acid hydrolase: B7495_00275.
(4) New starting compound: Thymine <=> (R)-5,6-Dihydrothymine. Reaction R01415 or R11026. No gene is listed for this step.
(5) (R)-5,6-Dihydrothymine <=> (R)-3-Ureidoisobutyrate. (R)-5,6-Dihydrothymine + H2O <=> (R)-3-Ureidoisobutyrate (R03055, EC 3.5.2.2). Catalysed by dihydropyrimidinase: hydA.
(6) (R)-3-Ureidoisobutyrate => (R)-3-Amino-2-methylpropanoate. (R)-3-Ureidoisobutyrate + H2O <=> (R)-3-Amino-2-methylpropanoate + CO2 + Ammonia (R04666, EC 3.5.1.6). Catalysed by beta-ureidopropionase: B7495_15940; beta-ureidopropionase / N-carbamoyl-L-amino-acid hydrolase: B7495_00275.

Further reactions
* Uracil => UMP. UMP + Diphosphate <=> Uracil + 5-Phospho-alpha-D-ribose 1-diphosphate (R00966, EC 2.4.2.9). Catalysed by uracil phosphoribosyltransferase: B7495_01055; pyrimidine operon attenuation protein / uracil phosphoribosyltransferase: B7495_09060.
* UMP => Uridine. UMP + H2O <=> Uridine + Orthophosphate (R00963, EC 3.1.3.5). Catalysed by 5'-nucleotidase: B7495_15075; 5'-nucleotidase: B7495_15800.
* Uridine <=> Uracil. Uridine + Orthophosphate <=> Uracil + alpha-D-Ribose 1-phosphate (R01876, EC 2.4.2.3). Catalysed by uridine phosphorylase: B7495_00615.
* dUMP => dUDP. ATP + dUMP <=> ADP + dUDP (R02098, EC 2.7.4.9). Catalysed by dTMP kinase: B7495_02535.
* dUMP => Deoxyuridine. dUMP + H2O <=> Deoxyuridine + Orthophosphate (R02102, EC 3.1.3.5). Catalysed by 5'-nucleotidase: B7495_15075; 5'-nucleotidase: B7495_15800.
* Deoxyuridine => dUMP. ATP + Deoxyuridine <=> ADP + dUMP (R02099, EC 2.7.1.21). Catalysed by thymidine kinase: B7495_02345.
* Deoxyuridine <=> Uracil. Deoxyuridine + Orthophosphate <=> Uracil + 2-Deoxy-D-ribose 1-phosphate (R02484, EC 2.4.2.3, 2.4.2.4). Catalysed by uridine phosphorylase: B7495_00615; thymidine phosphorylase: B7495_02895.
* dTMP => Thymidine. dTMP + H2O <=> Thymidine + Orthophosphate (R01569, EC 3.1.3.5). Catalysed by 5'-nucleotidase: B7495_15075; 5'-nucleotidase: B7495_15800.
* Thymidine => dTMP. ATP + Thymidine <=> ADP + dTMP (R01567, EC 2.7.1.21). Catalysed by thymidine kinase: B7495_02345.
* Thymidine <=> Thymine + 2-Deoxy-D-ribose 1-phosphate. Thymidine + Orthophosphate <=> Thymine + 2-Deoxy-D-ribose 1-phosphate (R01570, EC 2.4.2.4). Catalysed by thymidine phosphorylase: B7495_02895.
* dTTP => dTMP. dTTP + H2O <=> dTMP + Diphosphate (R11323, EC 3.6.1.-). Catalysed by nucleoside triphosphate pyrophosphatase: B7495_02940.
* UTP => UMP. UTP + H2O <=> UMP + Diphosphate (R00662, EC 3.6.1.-). Catalysed by nucleoside triphosphate pyrophosphatase: B7495_02940.
* UTP => dUTP. UTP + Formate <=> dUTP + CO2 + H2O (R11635, EC 1.1.98.6). Catalysed by ribonucleoside-triphosphate reductase (formate): B7495_16950.
* CTP => CMP. CTP + H2O <=> CMP + Diphosphate (R00515, EC 3.6.1.-). Catalysed by nucleoside triphosphate pyrophosphatase: B7495_02940.
* CMP => Cytidine. CMP + H2O <=> Cytidine + Orthophosphate (R00511, EC 3.1.3.5). Catalysed by 5'-nucleotidase: B7495_15075; 5'-nucleotidase: B7495_15800.
* CMP <=> CDP. ATP + CMP <=> ADP + CDP (R00512, EC 2.7.4.25). Catalysed by CMP/dCMP kinase: cmk (B7495_05985).
* dCMP => Deoxycytidine. dCMP + H2O <=> Deoxycytidine + Orthophosphate (R01664, EC 3.1.3.5). Catalysed by 5'-nucleotidase: B7495_15075; 5'-nucleotidase: B7495_15800.
* dCMP <=> dCDP. ATP + dCMP <=> ADP + dCDP (R01665, EC 2.7.4.25). Catalysed by CMP/dCMP kinase: cmk.
* 2'-Deoxy-5-hydroxymethylcytidine-5'-diphosphate => 2'-Deoxy-5-hydroxymethylcytidine-5'-triphosphate. 2'-Deoxy-5-hydroxymethylcytidine-5'-diphosphate + ATP <=> 2'-Deoxy-5-hydroxymethylcytidine-5'-triphosphate + ADP (R00139, EC 2.7.4.6). Catalysed by nucleoside-diphosphate kinase: B7495_09635.
* Deoxycytidine => Deoxyuridine. Deoxycytidine + H2O <=> Deoxyuridine + Ammonia (R02485, EC 3.5.4.5). Catalysed by cytidine deaminase: B7495_02890.
* dCTP => dUTP. dCTP + H2O <=> dUTP + Ammonia (R02325, EC 3.5.4.13). Catalysed by dCTP deaminase: B7495_16960.
* Cytidine => Uridine. Cytidine + H2O <=> Uridine + Ammonia (R01878, EC 3.5.4.5). Catalysed by cytidine deaminase: B7495_02890.
* CTP => dCTP. CTP + Formate <=> dCTP + CO2 + H2O (R11636, EC 1.1.98.6). Catalysed by ribonucleoside-triphosphate reductase (formate): B7495_16950.

Other genes on the map
* B7495_05545: dihydroorotate dehydrogenase

Modules complete in this genome
* Pyrimidine ribonucleotide biosynthesis, UMP => UDP/UTP,CDP/CTP (M00052)
* Deoxyribonucleotide biosynthesis, ADP/GDP/CDP/UDP => dATP/dGTP/dCTP/dUTP (M00053)
* Pyrimidine deoxyribonucleotide biosynthesis, UDP => dTTP (M00938)
